5-phospho-alpha-D-ribose 1-diphosphate biosynthesis in Lactococcus garvieae Lg2

Class: Metabolic intermediate biosynthesis. Proteins placed by automatic annotation (unreviewed entries).

Sub-pathway: 5-phospho-alpha-D-ribose 1-diphosphate from D-ribose 5-phosphate (route I)
Step 1 of 1: ribose-phosphate diphosphokinase (EC 2.7.6.1). Genes: prs (LCGL_0709, F9VCW8), prs (LCGL_1624, F9VFI3)
  D-ribose 5-phosphate + ATP = 5-phospho-alpha-D-ribose 1-diphosphate + AMP + H(+) [RHEA:15609]

Not placed at a step:
Member: phosphopentomutase (EC 5.4.2.7). Genes: deoB (LCGL_0737, F9VCZ6)
  2-deoxy-alpha-D-ribose 1-phosphate = 2-deoxy-D-ribose 5-phosphate [RHEA:27658]
  alpha-D-ribose 1-phosphate = D-ribose 5-phosphate [RHEA:18793]
